Organism: Candidate division WOR-3 bacterium, genome GCA_020341755.1 (Other_Bacteria); 6 of 12 orthologous groups of one pathway present.

- ArgD, Acetylornithine aminotransferase (COG0160; EC 2.6.1.11): JSW02_00730 (UCC12089.1, 450 aa), JSW02_09710 (UCC11609.1, 470 aa)
- ArgD, Acetylornithine aminotransferase (COG4992; EC 2.6.1.11;EC 2.6.1.17): JSW02_01690 (UCC12274.1, 397 aa)
- ArgE, Acetylornithine deacetylase (COG0624; EC 3.5.1.16): JSW02_02290 (UCC12384.1, 490 aa), JSW02_08255 (UCC11333.1, 370 aa)
- CarA, Carbamoylphosphate synthase small subunit (COG0505; EC 6.3.5.5): JSW02_09355 (UCC11545.1, 361 aa)
- CarB, Carbamoylphosphate synthase large subunit (COG0458; EC 6.3.5.5): JSW02_09360 (UCC11546.1, 275 aa)
- ArgF, Ornithine carbamoyltransferase (COG0078; EC 2.1.3.3): JSW02_02940 (UCC12506.1, 300 aa)
Not found in this genome: ArgA (COG1246), ArgJ (COG1364), ArgB (COG0548), ArgC (COG0002), ArgG (COG0137), ArgH (COG0165)

Pathway or system: Arginine biosynthesis.
